MapMan bin: Solute transport > primary active transport > V-type ATPase complex > peripheral V1 subcomplex
Species: Triticum aestivum
Database: MapMan bin assignment (PLAZA 5.0)
Identifier: 24.1.1.2
Parent bin: Solute transport > primary active transport > V-type ATPase complex
Child terms with annotated genes: Solute transport > primary active transport > V-type ATPase complex > peripheral V1 subcomplex > subunit A (3); Solute transport > primary active transport > V-type ATPase complex > peripheral V1 subcomplex > subunit B (9); Solute transport > primary active transport > V-type ATPase complex > peripheral V1 subcomplex > subunit C (8); Solute transport > primary active transport > V-type ATPase complex > peripheral V1 subcomplex > subunit D (6); Solute transport > primary active transport > V-type ATPase complex > peripheral V1 subcomplex > subunit E (10); Solute transport > primary active transport > V-type ATPase complex > peripheral V1 subcomplex > subunit F (3); Solute transport > primary active transport > V-type ATPase complex > peripheral V1 subcomplex > subunit G (4); Solute transport > primary active transport > V-type ATPase complex > peripheral V1 subcomplex > subunit H (3)

Solute transport > primary active transport > V-type ATPase complex > peripheral V1 subcomplex > subunit A (3):
LOC780589, LOC123168988, LOC123149306

Solute transport > primary active transport > V-type ATPase complex > peripheral V1 subcomplex > subunit B (9):
- LOC123078834 (V-type proton ATPase subunit B 2)
- LOC123061742 (V-type proton ATPase subunit B 2)
- LOC123144402 (V-type proton ATPase subunit B 2)
- LOC123137033 (V-type proton ATPase subunit B 2)
- LOC123164547 (V-type proton ATPase subunit B 1)
- LOC123148034 (V-type proton ATPase subunit B 1)
- LOC100146092 (V-type proton ATPase subunit B 1)
- LOC123070377 (V-type proton ATPase subunit B 2)
- LOC123127325 (V-type proton ATPase subunit B 2)

Solute transport > primary active transport > V-type ATPase complex > peripheral V1 subcomplex > subunit C (8):
LOC100146090 LOC123070878 LOC123093549 LOC123106604 LOC123149800 LOC123152207 LOC123182233 TraesCS7A03G0675500

Solute transport > primary active transport > V-type ATPase complex > peripheral V1 subcomplex > subunit D (6):
LOC123130455, LOC123133948, LOC123141326, LOC123054967, LOC123047161, LOC123190818

Solute transport > primary active transport > V-type ATPase complex > peripheral V1 subcomplex > subunit E (10):
LOC123060714 LOC123069284 LOC123070264 LOC123077808 LOC123078709 LOC123094251 LOC123148528 LOC123159221 LOC123171223 LOC778410

Solute transport > primary active transport > V-type ATPase complex > peripheral V1 subcomplex > subunit F (3):
LOC123061272, LOC100146088, LOC123078344

Solute transport > primary active transport > V-type ATPase complex > peripheral V1 subcomplex > subunit G (4):
- TraesCS1A03G0866900
- LOC123190289 (V-type proton ATPase subunit G1)
- LOC100146089 (V-type proton ATPase subunit G1)
- LOC123046553 (V-type proton ATPase subunit G1)

Solute transport > primary active transport > V-type ATPase complex > peripheral V1 subcomplex > subunit H (3):
LOC100146099, LOC123044590, LOC123188338
